TCA cycle in Corynebacterium resistens DSM 45100
Subsystem of EMBL GEMs Corynebacterium resistens DSM 45100, a genome-scale metabolic model of Corynebacterium resistens DSM 45100. It holds 4 reactions and 3 genes.
The model file names no subsystems; reactions are grouped by the subsystem or pathway that their identifiers have in BiGG, VMH, KEGG or MetaCyc, so a group may be only a fragment of its pathway.

reaction | equation | compartment | EC | gene rule | PMID
FRD5 | Fumarate + Menaquinol 6 => Succinate + Menaquinone 6 | cytosol | 1.3.99.1 | - | -
Pyruvate carboxylase | ATP + Bicarbonate + Pyruvate => ADP + H+ + Oxaloacetate + Phosphate | cytosol | 6.4.1.1 | WP_042379180.1 or WP_042379248.1 | -
Pyruvate dehydrogenase (dihydrolipoamide dehydrogenase) reversible | NAD+ + Dihydrolipoamide => H+ + NADH + Lipoamide | cytosol | 1.8.1.4 | WP_042380878.1 | -
Oxoglutarate dehydrogenase (lipoamide) | 2-Oxoglutarate + H+ + Lipoamide <=> CO2 + S Succinyldihydrolipoamide | cytosol | 1.2.4.2 | - | -

Genes: WP_042379180.1, WP_042379248.1, WP_042380878.1